Gut microbiome atlas model msp_0707: Biotin metabolism
Organism: unclassified Clostridiales Family XIII. Incertae Sedis (metagenomic species pangenome msp_0707)
3 reactions.
The model file names no subsystems; reactions are grouped by the subsystem or pathway that their identifiers have in BiGG, VMH, KEGG or MetaCyc, so a group may be only a fragment of its pathway.

1. Biotin:CoA ligase (AMP-forming), EC 6.2.1.11, 6.3.4.9, 6.3.4.10, 6.3.4.11, 6.3.4.15
   PPi + Biotinyl-5-AMP → ATP + H+ + BIOT  (cytosol)

2. S-Adenosyl-L-methionine:8-amino-7-oxononanoate aminotransferase, EC 2.6.1.62
   7-8-Diaminononanoate + S-Adenosyl-4-methylthio-2-oxobutanoate → S-Adenosyl-L-methionine + 8-Amino-7-oxononanoate  (cytosol)

3. Biotinyl-5'-AMP:apo-[carboxylase] ligase (AMP-forming), EC 6.3.4.9, 6.3.4.10, 6.3.4.11, 6.3.4.15
   Biotinyl-5-AMP + Apo-[carboxylase] → AMP + Holo-[carboxylase]  (cytosol)